# Cell cycle organisation > cell cycle control > regulation > MuvB/DREAM regulatory complexes

Organism: Carica papaya
Source: MapMan bin assignment (PLAZA 5.0)

Cell cycle organisation > cell cycle control > regulation > MuvB/DREAM regulatory complexes > component ALY (3):
Cpa.g.sc16.152, Cpa.g.c47719, Cpa.g.sc48.70

Cell cycle organisation > cell cycle control > regulation > MuvB/DREAM regulatory complexes > component LIN52-like (1):
- Cpa.g.sc20.204

Cell cycle organisation > cell cycle control > regulation > MuvB/DREAM regulatory complexes > E2F-DP dimer (5):
Cpa.g.c32800, Cpa.g.c39412, Cpa.g.sc104.59, Cpa.g.sc195.40, Cpa.g.sc738.1

Identifier: 13.1.2.1
Parent bin: Cell cycle organisation > cell cycle control > regulation
Child terms with annotated genes: Cell cycle organisation > cell cycle control > regulation > MuvB/DREAM regulatory complexes > component ALY (3); Cell cycle organisation > cell cycle control > regulation > MuvB/DREAM regulatory complexes > component LIN52-like (1); Cell cycle organisation > cell cycle control > regulation > MuvB/DREAM regulatory complexes > E2F-DP dimer (5)
